L-alanine degradation via transaminase pathway in Blastocystis sp. ATCC 50177/Nand II

Class: Amino-acid degradation. Proteins placed by automatic annotation (unreviewed entries).

Other members. Genes: AV274_5289 (A0A196S7L4), AV274_3926 (A0A196SDF0), AV274_1878 (A0A196SH80), AV274_0712 (A0A196SKK1), AV274_1192 (A0A196SLE2), AV274_1108 (A0A196SMR9)
